Lipoprotein biosynthesis (diacylglyceryl transfer) in Suipraeoptans intestinalis

Class: Protein modification. Proteins placed by automatic annotation (unreviewed entries).

Member: phosphatidylglycerol--prolipoprotein diacylglyceryl transferase (EC 2.5.1.145). Genes: lgt (FYJ34_09200, A0A6N7V3E2)
  L-cysteinyl-[prolipoprotein] + a 1,2-diacyl-sn-glycero-3-phospho-(1'-sn-glycerol) = an S-1,2-diacyl-sn-glyceryl-L-cysteinyl-[prolipoprotein] + sn-glycerol 1-phosphate + H(+) [RHEA:56712]
